Methionine biosynthesis in Pantoea ananatis LMG 20103

Genome GCF_000025405.2 (Gammaproteobacteria); 7 of 10 orthologous groups present.

- ThrA, Homoserine dehydrogenase (COG0460; EC 1.1.1.3): PANA_RS03390 (WP_013024550.1, 820 aa), PANA_RS19570 (WP_041457859.1, 811 aa)
- MetA, Homoserine O-succinyltransferase (COG1897; EC 2.3.1.46): PANA_RS01270 (WP_013024132.1, 309 aa)
- MetC, Cystathionine gamma-synthase (COG0626; EC 2.5.1.48): PANA_RS03910 (WP_013024653.1, 427 aa), PANA_RS17010 (WP_013027222.1, 396 aa), PANA_RS19575 (WP_013027686.1, 386 aa)
- MetE, Methionine synthase II (cobalamin-independent) (COG0620; EC 2.1.1.14): PANA_RS00965 (WP_013024091.1, 756 aa), PANA_RS04920 (WP_013024847.1, 367 aa), PANA_RS08245 (WP_013025498.1, 343 aa)
- MetH1, Methionine synthase I (cobalamin-dependent), methyltransferase domain (COG0646; EC 2.1.1.13): PANA_RS01315 (WP_041457927.1, 1227 aa)
- MetH2, Methionine synthase I, cobalamin-binding domain (COG1410; EC 2.1.1.13): PANA_RS01315 (WP_041457927.1, 1227 aa)
- MetK, S-adenosylmethionine synthetase (COG0192; EC 2.5.1.6): PANA_RS16280 (WP_013027081.1, 383 aa)
Not found in this genome: MET2 (COG2021), MET17 (COG2873), MetK2 (COG1812)
